MapMan bin: RNA processing > mRNA silencing > miRNA pathway > RNA-induced silencing complex (RISC) assembly and export > assembly factor (TRN1)
Species: Physcomitrium patens
Database: MapMan bin assignment (MapMan store resource 542)
Identifier: 16.5.2.2.3
Parent bin: RNA processing > mRNA silencing > miRNA pathway > RNA-induced silencing complex (RISC) assembly and export

Genes assigned to this bin (4):
- pp3c27_5090v3.1
- pp3c16_4650v3.1
- pp3c6_18200v3.1
- pp3c5_4970v3.1
